# Protein biosynthesis > translation initiation > mRNA loading > mRNA unwinding factor (eIF4B)

Organism: Cardamine hirsuta
Source: MapMan bin assignment (PLAZA 5.0)

Genes assigned to this bin (2):
- CARHR013350
- CARHR147420

Identifier: 17.4.2.2
Parent bin: Protein biosynthesis > translation initiation > mRNA loading
